Prephenate biosynthesis in Mycobacterium engbaekii

Class: Metabolic intermediate biosynthesis. Proteins placed by automatic annotation (unreviewed entries).

Sub-pathway: prephenate from chorismate
Step 1 of 1: chorismate mutase (EC 5.4.99.5). Genes: AWC02_01630 (A0A1X1U9X0)
  chorismate = prephenate [RHEA:13897]
